Pathway: Nicotinate and nicotinamide metabolism - Flammeovirga pectinis
KEGG pathway fll00760
Organism: Flammeovirga pectinis (Prokaryotes > Bacteria > Bacteroidota > Flammeovirga)
Genes are placed on KEGG's reference pathway by orthology. The organism may not use every step.
Only part of this genome's gene assignments is listed here.
Class: Metabolism > Metabolism of cofactors and vitamins

## NAD biosynthesis, aspartate => quinolinate => NAD (module M00115, complete in this genome)
(1) L-Aspartate => Iminoaspartate. L-Aspartate + Oxygen <=> Iminoaspartate + Hydrogen peroxide (R00481, EC 1.4.3.16). Catalysed by L-aspartate oxidase: nadB (EI427_10255).
(2) Iminoaspartate => Quinolinate. Quinolinate + 2 H2O + Orthophosphate <=> Iminoaspartate + Glycerone phosphate (R04292, EC 2.5.1.72). Catalysed by quinolinate synthase: nadA (EI427_10250).
(3) Quinolinate => Nicotinate D-ribonucleotide. Nicotinate D-ribonucleotide + Diphosphate + CO2 <=> Quinolinate + 5-Phospho-alpha-D-ribose 1-diphosphate (R03348, EC 2.4.2.19). Catalysed by nicotinate-nucleotide pyrophosphorylase (carboxylating): nadC (EI427_12350).
(4) Nicotinate D-ribonucleotide <=> Deamino-NAD+. ATP + Nicotinate D-ribonucleotide <=> Diphosphate + Deamino-NAD+ (R03005, EC 2.7.7.18). Catalysed by nicotinate-nucleotide adenylyltransferase: EI427_18305.
(5) Deamino-NAD+ => NAD+. ATP + Deamino-NAD+ + L-Glutamine + H2O <=> AMP + Diphosphate + NAD+ + L-Glutamate (R00257, EC 6.3.5.1). Catalysed by NAD+ synthase (glutamine-hydrolysing): nadE (EI427_06720).

## Further reactions
  Succinate semialdehyde => Succinate. Succinate semialdehyde + NAD+ + H2O <=> Succinate + NADH + H+ (R00713, EC 1.2.1.16). Catalysed by succinate-semialdehyde dehydrogenase / glutarate-semialdehyde dehydrogenase: EI427_22995.
  Succinate semialdehyde => Succinate. Succinate semialdehyde + NADP+ + H2O <=> Succinate + NADPH + H+ (R00714, EC 1.2.1.16, 1.2.1.79). Catalysed by succinate-semialdehyde dehydrogenase / glutarate-semialdehyde dehydrogenase: EI427_22995.
  Nicotinate D-ribonucleotide => Nicotinate D-ribonucleoside. Nicotinate D-ribonucleotide + H2O <=> Nicotinate D-ribonucleoside + Orthophosphate (R03346, EC 3.1.3.5). Catalysed by 5'-nucleotidase: EI427_21450; 5'/3'-nucleotidase: surE (EI427_07800).
  Nicotinate D-ribonucleoside <=> Nicotinate. Nicotinate D-ribonucleoside + Orthophosphate <=> Nicotinate + alpha-D-Ribose 1-phosphate + H+ (R02295, EC 2.4.2.1). Catalysed by purine-nucleoside phosphorylase: deoD (EI427_06820).
  Nicotinamide D-ribonucleotide <=> NAD+. ATP + Nicotinamide D-ribonucleotide <=> Diphosphate + NAD+ (R00137, EC 2.7.7.18). Catalysed by nicotinate-nucleotide adenylyltransferase: EI427_18305.
  Nicotinamide D-ribonucleotide => Nicotinamide-beta-riboside. Nicotinamide D-ribonucleotide + H2O <=> Nicotinamide-beta-riboside + Orthophosphate (R02323, EC 3.1.3.5). Catalysed by 5'-nucleotidase: EI427_21450; 5'/3'-nucleotidase: surE.
  Nicotinamide-beta-riboside <=> Nicotinamide. Nicotinamide-beta-riboside + Orthophosphate <=> Nicotinamide + alpha-D-Ribose 1-phosphate (R02294, EC 2.4.2.1). Catalysed by purine-nucleoside phosphorylase: deoD.

## Modules complete in this genome
  NAD biosynthesis, aspartate => quinolinate => NAD (M00115)
